Gut microbiome atlas model msp_0119: Alanine, aspartate and glutamate metabolism
Organism: unclassified Acidaminococcaceae (metagenomic species pangenome msp_0119)
17 reactions.
The model file names no subsystems; reactions are grouped by the subsystem or pathway that their identifiers have in BiGG, VMH, KEGG or MetaCyc, so a group may be only a fragment of its pathway.

reaction | equation | compartment | EC | gene rule | PMID
2-Oxoglutaramate amidohydrolase | H2O + 2-Oxoglutaramate → NH3 + 2-Oxoglutarate | cytosol | 3.5.1.3 | - | -
L-Glutamate:NADP+ oxidoreductase (transaminating) | NADPH + 2-Oxoglutarate + L-Glutamine + H+ → NADP + 2 L-Glutamate | cytosol | 1.4.1.13 | - | -
L-Glutamate:ammonia ligase (ADP-forming) | ATP + NH3 + L-Glutamate → ADP + Phosphate + L-Glutamine + H+ | cytosol | 6.3.1.2 | - | -
L-Glutamine amidohydrolase | H2O + L-Glutamine → NH3 + L-Glutamate | cytosol | 3.5.1.2, 3.5.1.38, 6.3.5.5 | - | -
L-Alanine:2-oxoglutarate aminotransferase | 2-Oxoglutarate + L-Alanine ⇌ Pyruvate + L-Glutamate | cytosol | 2.6.1.2 | - | -
L-Aspartate:2-oxoglutarate aminotransferase | 2-Oxoglutarate + L-Aspartate ⇌ L-Glutamate + Oxaloacetate | cytosol | 2.6.1.1 | - | -
4-Aminobutanoate:2-oxoglutarate aminotransferase | 2-Oxoglutarate + GABA ⇌ L-Glutamate + 4-Oxobutanoate | cytosol | 2.6.1.19 | - | -
L-aspartate:L-glutamine amido-ligase (AMP-forming) | H2O + ATP + L-Aspartate + L-Glutamine → PPi + AMP + L-Glutamate + L-Asparagine | cytosol | 6.3.5.4 | - | -
L-Asparagine amidohydrolase | H2O + L-Asparagine → NH3 + L-Aspartate | cytosol | 3.5.1.1, 3.5.1.38 | - | -
L-Aspartic acid:oxygen oxidoreductase (deaminating) | H2O + O2 + L-Aspartate → NH3 + H2O2 + Oxaloacetate | cytosol | 1.4.3.2, 1.4.3.16 | - | -
L-Aspartate ammonia-lyase | L-Aspartate → NH3 + Fumarate | cytosol | 3.5.1.38, 4.3.1.1 | - | -
L-Aspartate racemase | L-Aspartate ⇌ D-Aspartate | cytosol | 5.1.1.13 | - | -
L-Citrulline:L-aspartate ligase (AMP-forming) | ATP + L-Aspartate + Citrulline ⇌ PPi + AMP + L-Argininosuccinate | cytosol | 6.3.4.5 | - | -
N-(L-Argininosuccinate) arginie-lyase | L-Argininosuccinate → L-Arginine + Fumarate | cytosol | 4.3.2.1 | - | -
L-Glutamine:D-fructose-6-phosphate aminotransferase (hexose | L-Glutamine + D-fructose-6-phosphate → L-Glutamate + D-Glucosamine phosphate | cytosol | 2.6.1.16 | - | -
L-Glutamate:NADP+ oxidoreductase (deaminating) | NADPH + NH3 + 2-Oxoglutarate + H+ → H2O + NADP + L-Glutamate | cytosol | 1.4.1.3, 1.4.1.4 | - | -
2-Oxosuccinamate amidohydrolase | H2O + 2-Oxosuccinamate → NH3 + Oxaloacetate | cytosol | 3.5.1.3 | - | -